Organism: Neisseria flavescens NRL30031/H210. Proteins placed by automatic annotation (unreviewed entries).

Sub-pathway: phosphatidylethanolamine from CDP-diacylglycerol
Step 2 of 2: phosphatidylserine decarboxylase (EC 4.1.1.65). Genes: psd (NEIFLAOT_00105, C0EJL7)
  a 1,2-diacyl-sn-glycero-3-phospho-L-serine + H(+) = a 1,2-diacyl-sn-glycero-3-phosphoethanolamine + CO2 [RHEA:20828]

Pathway: phosphatidylethanolamine biosynthesis (phospholipid metabolism) in Neisseria flavescens NRL30031/H210.
